RNA polymerase - Paenibacillus baekrokdamisoli
KEGG pathway pbk03020
Organism: Paenibacillus baekrokdamisoli (Prokaryotes > Bacteria > Bacilli > Paenibacillus)
The steps and any description are KEGG's general ones. This genome's genes are matched to them by orthology.
Class: Genetic Information Processing > Transcription

Genes:
  rpoB (Back11_53340): DNA-directed RNA polymerase subunit beta [K03043; EC 2.7.7.6]
  rpoC (Back11_53350): DNA-directed RNA polymerase subunit beta' [K03046; EC 2.7.7.6]
  rpoA (Back11_53690): DNA-directed RNA polymerase subunit alpha [K03040; EC 2.7.7.6]
  rpoZ (Back11_09860): DNA-directed RNA polymerase subunit omega [K03060; EC 2.7.7.6]
  Back11_45120: hypothetical protein [K03048]
